Organism: Streptomyces cupreus. Proteins placed by automatic annotation (unreviewed entries).

Sub-pathway: 7,8-dihydroneopterin triphosphate from GTP
Step 1 of 1: GTP cyclohydrolase I (EC 3.5.4.16). Genes: folE (H4N64_20395, A0A7X1J951)
  GTP + H2O = 7,8-dihydroneopterin 3'-triphosphate + formate + H(+) [RHEA:17473]

Pathway: 7,8-dihydroneopterin triphosphate biosynthesis (cofactor biosynthesis) in Streptomyces cupreus.
